MapMan bin: Protein homeostasis > protein quality control > ER Quality Control (ERQC) machinery > calnexin/calreticulin chaperone system
Species: Triticum turgidum
Database: MapMan bin assignment (PLAZA 5.0)
Identifier: 19.1.1.1
Parent bin: Protein homeostasis > protein quality control > ER Quality Control (ERQC) machinery
Child terms with annotated genes: Protein homeostasis > protein quality control > ER Quality Control (ERQC) machinery > calnexin/calreticulin chaperone system > CNX-CRT cycle (11); Protein homeostasis > protein quality control > ER Quality Control (ERQC) machinery > calnexin/calreticulin chaperone system > UDP-glucose glycoprotein glucosyltransferase (UGGT) (2); Protein homeostasis > protein quality control > ER Quality Control (ERQC) machinery > calnexin/calreticulin chaperone system > alpha-1,2 mannosidase (MNS) (2); Protein homeostasis > protein quality control > ER Quality Control (ERQC) machinery > calnexin/calreticulin chaperone system > alpha-1,2 exomannosidase (MNL) (4)

Protein homeostasis > protein quality control > ER Quality Control (ERQC) machinery > calnexin/calreticulin chaperone system > CNX-CRT cycle (11):
TRITD2Av1G283410 TRITD2Bv1G251130 TRITD3Av1G233050 TRITD3Bv1G221420 TRITD4Av1G223960 TRITD5Bv1G237230 TRITD5Bv1G237480 TRITD6Av1G029370 TRITD6Av1G029380 TRITD6Bv1G042010 TRITD6Bv1G042060

Protein homeostasis > protein quality control > ER Quality Control (ERQC) machinery > calnexin/calreticulin chaperone system > UDP-glucose glycoprotein glucosyltransferase (UGGT) (2):
TRITD1Av1G093780, TRITD1Bv1G098760

Protein homeostasis > protein quality control > ER Quality Control (ERQC) machinery > calnexin/calreticulin chaperone system > alpha-1,2 mannosidase (MNS) (2):
TRITD1Av1G060370, TRITD1Bv1G067750

Protein homeostasis > protein quality control > ER Quality Control (ERQC) machinery > calnexin/calreticulin chaperone system > alpha-1,2 exomannosidase (MNL) (4):
TRITD3Bv1G181310, TRITD3Av1G197940, TRITD6Av1G190720, TRITD6Bv1G181630
